Xam_rpfCGH_CSM_workspace (davidoctaviobotero/Xpm_metabolic_model): Folate Metabolism
Organism: Xanthomonas phaseoli pv. manihotis str. CIO151
4 reactions and 3 genes.
The model file names no subsystems; reactions are grouped by the subsystem or pathway that their identifiers have in BiGG, VMH, KEGG or MetaCyc, so a group may be only a fragment of its pathway.

1. Alkaline phosphatase  Dihydroneopterin, EC 3.1.3.1
   3 H2O + 2-Amino-4-hydroxy-6-(erythro-1,2,3-trihydroxypropyl)dihydropteridine triphosphate => 2 H+ + 3 Phosphate + Dihydroneopterin  (cytosol)
   Genes: 1185660.4.peg.1832

2. Glycine Cleavage System, EC 1.4.4.2, 1.8.1.4, 2.1.2.10
   Nicotinamide adenine dinucleotide - reduced + CO2 + Ammonium + 5,10-Methylenetetrahydrofolate <=> Nicotinamide adenine dinucleotide + Glycine + 5,6,7,8-Tetrahydrofolate  (cytosol)
   Genes: 1185660.4.peg.3174

3. Methenyltetrahydrofolate cyclohydrolase, EC 1.5.1.15, 3.5.4.9
   H+ + 10-Formyltetrahydrofolate <=> H2O + 5,10-Methenyltetrahydrofolate  (cytosol)
   Genes: 1185660.4.peg.2394 and 1185660.4.peg.2394

4. Methylenetetrahydrofolate dehydrogenase (NADP), EC 1.5.1.5
   Nicotinamide adenine dinucleotide phosphate + 5,10-Methylenetetrahydrofolate <=> Nicotinamide adenine dinucleotide phosphate - reduced + 5,10-Methenyltetrahydrofolate  (cytosol)
   Genes: 1185660.4.peg.2394 and 1185660.4.peg.2394